Trehalose biosynthesis in Blastococcus mobilis

Class: Glycan biosynthesis. Proteins placed by automatic annotation (unreviewed entries).

Member: trehalose-phosphatase (EC 3.1.3.12). Genes: SAMN06272737_12093 (A0A238YL94)
  alpha,alpha-trehalose 6-phosphate + H2O = alpha,alpha-trehalose + phosphate [RHEA:23420]
Other members. Genes: SAMN06272737_10274 (A0A238V555)
